GPR62
Organism: Ovis aries

Ligands in cell-cell communication lists:
1. C1QA: listed by ConnectomeDB2025; inferred from the human pair; PMID 32894219
2. C1QB: listed by ConnectomeDB2025; inferred from the human pair; PMID 32894219